A KEGG organism pathway
Organism: Primulina eburnea (Eukaryotes > Plants > Eudicots > African violet family)
The steps and any description are KEGG's general ones. This genome's genes are matched to them by orthology.

Reactions:
* Dimethylallyl diphosphate + tRNA => tRNA containing 6-isopentenyladenosine. Dimethylallyl diphosphate + tRNA adenine <=> Diphosphate + tRNA containing 6-isopentenyladenosine (R01122, EC 2.5.1.75). Catalysed by tRNA dimethylallyltransferase: 140808764, 140814050.
* UDP-glucose + cis-Zeatin => O-beta-D-Glucopyranosyl-cis-zeatin + UDP. UDP-glucose + cis-Zeatin <=> UDP + O-beta-D-Glucopyranosyl-cis-zeatin (R07260, EC 2.4.1.215). Catalysed by cis-zeatin O-glucosyltransferase: 140818086, 140818273, 140825323, 140825324, 140831584, 140832230, 140839242.
* Dimethylallyl diphosphate + AMP => N6-(delta2-Isopentenyl)-adenosine 5'-monophosphate. Dimethylallyl diphosphate + AMP <=> Diphosphate + N6-(delta2-Isopentenyl)-adenosine 5'-monophosphate (R04038, EC 2.5.1.27). Catalysed by adenylate dimethylallyltransferase (cytokinin synthase): 140803544, 140810746, 140828588, 140830408, 140830524, 140833294, 140833471, 140838067.
* N6-(delta2-Isopentenyl)-adenosine 5'-monophosphate => trans-Zeatin riboside monophosphate. N6-(delta2-Isopentenyl)-adenosine 5'-monophosphate + [Reduced NADPH---hemoprotein reductase] + Oxygen <=> trans-Zeatin riboside monophosphate + [Oxidized NADPH---hemoprotein reductase] + H2O (R08055). Catalysed by cytokinin trans-hydroxylase: 140835945, 140838296, 140840560.
* Dihydrozeatin + UDP-glucose => UDP + Dihydrozeatin-O-glucoside. Dihydrozeatin + UDP-glucose <=> Dihydrozeatin-O-glucoside + UDP (R08076, EC 2.4.1.-). Catalysed by UDP-glucosyltransferase 73C: 140803579, 140837990, 140839277, 140839794, 140839797, 140839798, 140842587, 140842590.
* N6-(Delta2-Isopentenyl)-adenine => 3-Methyl-2-butenal + Adenine. N6-(Delta2-Isopentenyl)-adenine + H2O + Acceptor <=> Adenine + 3-Methyl-2-butenal + Reduced acceptor (R05708, EC 1.5.99.12). Catalysed by cytokinin dehydrogenase: 140803604, 140804224, 140804457, 140807595, 140810656, 140813991, 140814964, 140817011, 140818471, 140818739, 140821918, 140826753, 140828032, 140828137, 140839520.
* Dimethylallyl diphosphate + ATP => Isopentenyladenosine-5'-triphosphate. Dimethylallyl diphosphate + ATP <=> Isopentenyladenosine-5'-triphosphate + Diphosphate (R08051, EC 2.5.1.112). Catalysed by adenylate dimethylallyltransferase (cytokinin synthase): 140803544, 140810746, 140828588, 140830408, 140830524, 140833294, 140833471, 140838067.
* Isopentenyladenosine-5'-triphosphate => trans-Zeatin riboside triphosphate. Isopentenyladenosine-5'-triphosphate + [Reduced NADPH---hemoprotein reductase] + Oxygen <=> trans-Zeatin riboside triphosphate + [Oxidized NADPH---hemoprotein reductase] + H2O (R08053). Catalysed by cytokinin trans-hydroxylase: 140835945, 140838296, 140840560.
* Isopentenyladenosine-5'-diphosphate => trans-Zeatin riboside diphosphate. Isopentenyladenosine-5'-diphosphate + [Reduced NADPH---hemoprotein reductase] + Oxygen <=> trans-Zeatin riboside diphosphate + [Oxidized NADPH---hemoprotein reductase] + H2O (R08054). Catalysed by cytokinin trans-hydroxylase: 140835945, 140838296, 140840560.
* Dimethylallyl diphosphate + ADP => Isopentenyladenosine-5'-diphosphate. Dimethylallyl diphosphate + ADP <=> Isopentenyladenosine-5'-diphosphate + Diphosphate (R08052, EC 2.5.1.112). Catalysed by adenylate dimethylallyltransferase (cytokinin synthase): 140803544, 140810746, 140828588, 140830408, 140830524, 140833294, 140833471, 140838067.

The pathway described above: Zeatin biosynthesis - Primulina eburnea
KEGG pathway pebu00908
Class: Metabolism > Metabolism of terpenoids and polyketides

Zeatin is a member of the cytokinin family, a class of phytohormones involved in various processes of growth and development in plants. Most abundant cytokinins are adenine-type, where the N6 position of adenine is substituted with an isoprenoid, such as in zeatin, or an aromatic side chain, such as in kinetin. Zeatin can be synthesized in two different pathways: the tRNA pathway and the AMP pathway. In the tRNA pathway zeatin is a recycled product of isopentenylated tRNAs. In the AMP pathway zeatin is synthesized from an isopentenyl donor, dimethylallyl diphosphate (DMAPP), and AMP, ADP, or ATP by isopentenyltransferases. After synthesis cytokinins can be glucosylated.
